LOXL1
Organism: Homo sapiens
Evidence: text mining, prediction, high-throughput screens or automatic expansion of pathway diagrams; not curated as such by hand
Identifier: Q08397
Protein name: Lysyl oxidase homolog 1

Text-mined or predicted regulation:
Transcription factors without a cited paper, each regulates transcription of LOXL1: CTCF, ESR1, ETS1, FOXA1, FOXP1, GATA2, GATA3, HNF4A, MITF, STAT1, TAL1, TFAP2C [PAZAR, DoRothEA confidence D]; E2F1 [ARACNe-GTEx, RegNetwork, TRED, DoRothEA confidence D]; KLF9, MYCN, MYOD1, ZNF217 [ReMap, DoRothEA confidence D]; MAX, RAD21 [ENCODE-distal]